Fatty acid beta-oxidation in Winogradskyella sediminis

Class: Lipid metabolism. Proteins placed by automatic annotation (unreviewed entries).

Member: 3-hydroxyacyl-CoA dehydrogenase (EC 1.1.1.35). Genes: SAMN04489797_0550 (A0A1H1NAF1)
  a (3S)-3-hydroxyacyl-CoA + NAD(+) = a 3-oxoacyl-CoA + NADH + H(+) [RHEA:22432]
